D-tagatose 6-phosphate degradation in Shigella boydii CDC 3083-94

Class: Carbohydrate metabolism. Proteins placed by automatic annotation (unreviewed entries).

Other members. Genes: SbBS512_E3636 (B2U2M9)
